Regulon: PGSC0003DMG400015692 targets (part 2 of 4)
Species: Solanum tuberosum
Database: PlantRegMap
Method: promoter scan with the factor's binding motif, no further support

Genes with the motif in their promoter, continued:
PGSC0003DMG400011557, PGSC0003DMG400011563, PGSC0003DMG400011608, PGSC0003DMG400011618, PGSC0003DMG400011619, PGSC0003DMG400011620, PGSC0003DMG400011641, PGSC0003DMG400011645, PGSC0003DMG400011648, PGSC0003DMG400011654, PGSC0003DMG400011660, PGSC0003DMG400011666, PGSC0003DMG400011678, PGSC0003DMG400011680, PGSC0003DMG400011686, PGSC0003DMG400011691, PGSC0003DMG400011693, PGSC0003DMG400011706, PGSC0003DMG400011726, PGSC0003DMG400011739, PGSC0003DMG400011745, PGSC0003DMG400011747, PGSC0003DMG400011749, PGSC0003DMG400011775, PGSC0003DMG400011785,
PGSC0003DMG400011786, PGSC0003DMG400011806, PGSC0003DMG400011810, PGSC0003DMG400011816, PGSC0003DMG400011833, PGSC0003DMG400011852, PGSC0003DMG400011858, PGSC0003DMG400011859, PGSC0003DMG400011863, PGSC0003DMG400011938, PGSC0003DMG400011995, PGSC0003DMG400012021, PGSC0003DMG400012064, PGSC0003DMG400012072, PGSC0003DMG400012073, PGSC0003DMG400012098, PGSC0003DMG400012110, PGSC0003DMG400012115, PGSC0003DMG400012141, PGSC0003DMG400012142, PGSC0003DMG400012163, PGSC0003DMG400012166, PGSC0003DMG400012168, PGSC0003DMG400012169, PGSC0003DMG400012171,
PGSC0003DMG400012174, PGSC0003DMG400012190, PGSC0003DMG400012194, PGSC0003DMG400012198, PGSC0003DMG400012205, PGSC0003DMG400012221, PGSC0003DMG400012222, PGSC0003DMG400012224, PGSC0003DMG400012226, PGSC0003DMG400012231, PGSC0003DMG400012232, PGSC0003DMG400012254, PGSC0003DMG400012257, PGSC0003DMG400012264, PGSC0003DMG400012273, PGSC0003DMG400012277, PGSC0003DMG400012280, PGSC0003DMG400012305, PGSC0003DMG400012316, PGSC0003DMG400012319, PGSC0003DMG400012328, PGSC0003DMG400012396, PGSC0003DMG400012413, PGSC0003DMG400012428, PGSC0003DMG400012429,
PGSC0003DMG400012437, PGSC0003DMG400012445, PGSC0003DMG400012450, PGSC0003DMG400012451, PGSC0003DMG400012454, PGSC0003DMG400012457, PGSC0003DMG400012486, PGSC0003DMG400012512, PGSC0003DMG400012524, PGSC0003DMG400012525, PGSC0003DMG400012526, PGSC0003DMG400012536, PGSC0003DMG400012540, PGSC0003DMG400012571, PGSC0003DMG400012575, PGSC0003DMG400012600, PGSC0003DMG400012603, PGSC0003DMG400012624, PGSC0003DMG400012626, PGSC0003DMG400012652, PGSC0003DMG400012653, PGSC0003DMG400012663, PGSC0003DMG400012683, PGSC0003DMG400012701, PGSC0003DMG400012703,
PGSC0003DMG400012705, PGSC0003DMG400012711, PGSC0003DMG400012714, PGSC0003DMG400012719, PGSC0003DMG400012733, PGSC0003DMG400012740, PGSC0003DMG400012752, PGSC0003DMG400012753, PGSC0003DMG400012758, PGSC0003DMG400012763, PGSC0003DMG400012765, PGSC0003DMG400012767, PGSC0003DMG400012769, PGSC0003DMG400012794, PGSC0003DMG400012795, PGSC0003DMG400012799, PGSC0003DMG400012809, PGSC0003DMG400012811, PGSC0003DMG400012815, PGSC0003DMG400012830, PGSC0003DMG400012868, PGSC0003DMG400012882, PGSC0003DMG400012898, PGSC0003DMG400012900, PGSC0003DMG400012915,
PGSC0003DMG400012944, PGSC0003DMG400012950, PGSC0003DMG400012952, PGSC0003DMG400012974, PGSC0003DMG400012975, PGSC0003DMG400012995, PGSC0003DMG400013036, PGSC0003DMG400013037, PGSC0003DMG400013055, PGSC0003DMG400013067, PGSC0003DMG400013071, PGSC0003DMG400013076, PGSC0003DMG400013078, PGSC0003DMG400013096, PGSC0003DMG400013137, PGSC0003DMG400013141, PGSC0003DMG400013142, PGSC0003DMG400013143, PGSC0003DMG400013153, PGSC0003DMG400013219, PGSC0003DMG400013240, PGSC0003DMG400013268, PGSC0003DMG400013277, PGSC0003DMG400013280, PGSC0003DMG400013282,
PGSC0003DMG400013305, PGSC0003DMG400013313, PGSC0003DMG400013324, PGSC0003DMG400013330, PGSC0003DMG400013338, PGSC0003DMG400013344, PGSC0003DMG400013367, PGSC0003DMG400013378, PGSC0003DMG400013382, PGSC0003DMG400013383, PGSC0003DMG400013390, PGSC0003DMG400013402, PGSC0003DMG400013408, PGSC0003DMG400013412, PGSC0003DMG400013427, PGSC0003DMG400013430, PGSC0003DMG400013455, PGSC0003DMG400013456, PGSC0003DMG400013473, PGSC0003DMG400013476, PGSC0003DMG400013484, PGSC0003DMG400013494, PGSC0003DMG400013495, PGSC0003DMG400013504, PGSC0003DMG400013508,
PGSC0003DMG400013512, PGSC0003DMG400013520, PGSC0003DMG400013536, PGSC0003DMG400013547, PGSC0003DMG400013562, PGSC0003DMG400013564, PGSC0003DMG400013567, PGSC0003DMG400013568, PGSC0003DMG400013571, PGSC0003DMG400013576, PGSC0003DMG400013585, PGSC0003DMG400013589, PGSC0003DMG400013596, PGSC0003DMG400013609, PGSC0003DMG400013618, PGSC0003DMG400013633, PGSC0003DMG400013644, PGSC0003DMG400013661, PGSC0003DMG400013663, PGSC0003DMG400013670, PGSC0003DMG400013686, PGSC0003DMG400013713, PGSC0003DMG400013714, PGSC0003DMG400013725, PGSC0003DMG400013749,
PGSC0003DMG400013765, PGSC0003DMG400013771, PGSC0003DMG400013824, PGSC0003DMG400013825, PGSC0003DMG400013833, PGSC0003DMG400013849, PGSC0003DMG400013855, PGSC0003DMG400013858, PGSC0003DMG400013886, PGSC0003DMG400013889, PGSC0003DMG400013943, PGSC0003DMG400013974, PGSC0003DMG400014047, PGSC0003DMG400014051, PGSC0003DMG400014096, PGSC0003DMG400014101, PGSC0003DMG400014102, PGSC0003DMG400014121, PGSC0003DMG400014148, PGSC0003DMG400014153, PGSC0003DMG400014157, PGSC0003DMG400014159, PGSC0003DMG400014174, PGSC0003DMG400014179, PGSC0003DMG400014182,
PGSC0003DMG400014185, PGSC0003DMG400014204, PGSC0003DMG400014209, PGSC0003DMG400014210, PGSC0003DMG400014212, PGSC0003DMG400014213, PGSC0003DMG400014228, PGSC0003DMG400014230, PGSC0003DMG400014240, PGSC0003DMG400014242, PGSC0003DMG400014248, PGSC0003DMG400014253, PGSC0003DMG400014279, PGSC0003DMG400014288, PGSC0003DMG400014295, PGSC0003DMG400014299, PGSC0003DMG400014302, PGSC0003DMG400014309, PGSC0003DMG400014314, PGSC0003DMG400014320, PGSC0003DMG400014338, PGSC0003DMG400014369, PGSC0003DMG400014370, PGSC0003DMG400014385, PGSC0003DMG400014393,
PGSC0003DMG400014395, PGSC0003DMG400014399, PGSC0003DMG400014402, PGSC0003DMG400014408, PGSC0003DMG400014412, PGSC0003DMG400014414, PGSC0003DMG400014417, PGSC0003DMG400014419, PGSC0003DMG400014426, PGSC0003DMG400014428, PGSC0003DMG400014429, PGSC0003DMG400014430, PGSC0003DMG400014445, PGSC0003DMG400014452, PGSC0003DMG400014463, PGSC0003DMG400014541, PGSC0003DMG400014542, PGSC0003DMG400014547, PGSC0003DMG400014550, PGSC0003DMG400014559, PGSC0003DMG400014573, PGSC0003DMG400014578, PGSC0003DMG400014581, PGSC0003DMG400014582, PGSC0003DMG400014590,
PGSC0003DMG400014592, PGSC0003DMG400014621, PGSC0003DMG400014628, PGSC0003DMG400014630, PGSC0003DMG400014638, PGSC0003DMG400014645, PGSC0003DMG400014651, PGSC0003DMG400014660, PGSC0003DMG400014673, PGSC0003DMG400014684, PGSC0003DMG400014693, PGSC0003DMG400014698, PGSC0003DMG400014723, PGSC0003DMG400014728, PGSC0003DMG400014729, PGSC0003DMG400014737, PGSC0003DMG400014755, PGSC0003DMG400014778, PGSC0003DMG400014779, PGSC0003DMG400014785, PGSC0003DMG400014786, PGSC0003DMG400014801, PGSC0003DMG400014802, PGSC0003DMG400014823, PGSC0003DMG400014824,
PGSC0003DMG400014827, PGSC0003DMG400014829, PGSC0003DMG400014835, PGSC0003DMG400014840, PGSC0003DMG400014848, PGSC0003DMG400014849, PGSC0003DMG400014857, PGSC0003DMG400014858, PGSC0003DMG400014871, PGSC0003DMG400014873, PGSC0003DMG400014875, PGSC0003DMG400014914, PGSC0003DMG400014943, PGSC0003DMG400014979, PGSC0003DMG400014989, PGSC0003DMG400014992, PGSC0003DMG400015015, PGSC0003DMG400015076, PGSC0003DMG400015104, PGSC0003DMG400015107, PGSC0003DMG400015115, PGSC0003DMG400015154, PGSC0003DMG400015181, PGSC0003DMG400015184, PGSC0003DMG400015194,
PGSC0003DMG400015197, PGSC0003DMG400015203, PGSC0003DMG400015207, PGSC0003DMG400015233, PGSC0003DMG400015251, PGSC0003DMG400015264, PGSC0003DMG400015266, PGSC0003DMG400015283, PGSC0003DMG400015328, PGSC0003DMG400015330, PGSC0003DMG400015337, PGSC0003DMG400015363, PGSC0003DMG400015369, PGSC0003DMG400015373, PGSC0003DMG400015376, PGSC0003DMG400015377, PGSC0003DMG400015378, PGSC0003DMG400015385, PGSC0003DMG400015408, PGSC0003DMG400015423, PGSC0003DMG400015454, PGSC0003DMG400015460, PGSC0003DMG400015467, PGSC0003DMG400015472, PGSC0003DMG400015473,
PGSC0003DMG400015496, PGSC0003DMG400015509, PGSC0003DMG400015515, PGSC0003DMG400015555, PGSC0003DMG400015561, PGSC0003DMG400015563, PGSC0003DMG400015564, PGSC0003DMG400015573, PGSC0003DMG400015584, PGSC0003DMG400015591, PGSC0003DMG400015592, PGSC0003DMG400015594, PGSC0003DMG400015595, PGSC0003DMG400015608, PGSC0003DMG400015617, PGSC0003DMG400015629, PGSC0003DMG400015641, PGSC0003DMG400015646, PGSC0003DMG400015657, PGSC0003DMG400015663, PGSC0003DMG400015681, PGSC0003DMG400015683, PGSC0003DMG400015737, PGSC0003DMG400015742, PGSC0003DMG400015743,
PGSC0003DMG400015745, PGSC0003DMG400015747, PGSC0003DMG400015750, PGSC0003DMG400015758, PGSC0003DMG400015761, PGSC0003DMG400015805, PGSC0003DMG400015816, PGSC0003DMG400015817, PGSC0003DMG400015830, PGSC0003DMG400015839, PGSC0003DMG400015845, PGSC0003DMG400015850, PGSC0003DMG400015854, PGSC0003DMG400015856, PGSC0003DMG400015860, PGSC0003DMG400015862, PGSC0003DMG400015882, PGSC0003DMG400015884, PGSC0003DMG400015895, PGSC0003DMG400015897, PGSC0003DMG400015910, PGSC0003DMG400015911, PGSC0003DMG400015918, PGSC0003DMG400015925, PGSC0003DMG400015955,
PGSC0003DMG400015958, PGSC0003DMG400015959, PGSC0003DMG400015971, PGSC0003DMG400015973, PGSC0003DMG400016000, PGSC0003DMG400016031, PGSC0003DMG400016032, PGSC0003DMG400016034, PGSC0003DMG400016040, PGSC0003DMG400016045, PGSC0003DMG400016047, PGSC0003DMG400016053, PGSC0003DMG400016061, PGSC0003DMG400016108, PGSC0003DMG400016113, PGSC0003DMG400016116, PGSC0003DMG400016120, PGSC0003DMG400016126, PGSC0003DMG400016131, PGSC0003DMG400016133, PGSC0003DMG400016138, PGSC0003DMG400016142, PGSC0003DMG400016143, PGSC0003DMG400016145, PGSC0003DMG400016150,
PGSC0003DMG400016151, PGSC0003DMG400016153, PGSC0003DMG400016157, PGSC0003DMG400016185, PGSC0003DMG400016187, PGSC0003DMG400016189, PGSC0003DMG400016200, PGSC0003DMG400016217, PGSC0003DMG400016218, PGSC0003DMG400016224, PGSC0003DMG400016231, PGSC0003DMG400016237, PGSC0003DMG400016240, PGSC0003DMG400016241, PGSC0003DMG400016259, PGSC0003DMG400016270, PGSC0003DMG400016279, PGSC0003DMG400016291, PGSC0003DMG400016294, PGSC0003DMG400016299, PGSC0003DMG400016310, PGSC0003DMG400016311, PGSC0003DMG400016313, PGSC0003DMG400016320, PGSC0003DMG400016321,
PGSC0003DMG400016327, PGSC0003DMG400016358, PGSC0003DMG400016367, PGSC0003DMG400016371, PGSC0003DMG400016374, PGSC0003DMG400016375, PGSC0003DMG400016376, PGSC0003DMG400016377, PGSC0003DMG400016381, PGSC0003DMG400016400, PGSC0003DMG400016401, PGSC0003DMG400016402, PGSC0003DMG400016409, PGSC0003DMG400016413, PGSC0003DMG400016424, PGSC0003DMG400016430, PGSC0003DMG400016442, PGSC0003DMG400016447, PGSC0003DMG400016448, PGSC0003DMG400016450, PGSC0003DMG400016454, PGSC0003DMG400016476, PGSC0003DMG400016478, PGSC0003DMG400016488, PGSC0003DMG400016502,
PGSC0003DMG400016505, PGSC0003DMG400016508, PGSC0003DMG400016512, PGSC0003DMG400016521, PGSC0003DMG400016522, PGSC0003DMG400016527, PGSC0003DMG400016533, PGSC0003DMG400016538, PGSC0003DMG400016543, PGSC0003DMG400016547, PGSC0003DMG400016553, PGSC0003DMG400016569, PGSC0003DMG400016570, PGSC0003DMG400016606, PGSC0003DMG400016620, PGSC0003DMG400016621, PGSC0003DMG400016673, PGSC0003DMG400016710, PGSC0003DMG400016713, PGSC0003DMG400016717, PGSC0003DMG400016724, PGSC0003DMG400016725, PGSC0003DMG400016730, PGSC0003DMG400016747, PGSC0003DMG400016776,
PGSC0003DMG400016778, PGSC0003DMG400016797, PGSC0003DMG400016799, PGSC0003DMG400016800, PGSC0003DMG400016814, PGSC0003DMG400016816, PGSC0003DMG400016821, PGSC0003DMG400016822, PGSC0003DMG400016826, PGSC0003DMG400016834, PGSC0003DMG400016845, PGSC0003DMG400016890, PGSC0003DMG400016892, PGSC0003DMG400016896, PGSC0003DMG400016898, PGSC0003DMG400016921, PGSC0003DMG400016930, PGSC0003DMG400016956, PGSC0003DMG400016963, PGSC0003DMG400016973, PGSC0003DMG400016977, PGSC0003DMG400017020, PGSC0003DMG400017026, PGSC0003DMG400017052, PGSC0003DMG400017107,
PGSC0003DMG400017147, PGSC0003DMG400017155, PGSC0003DMG400017163, PGSC0003DMG400017167, PGSC0003DMG400017187, PGSC0003DMG400017196, PGSC0003DMG400017209, PGSC0003DMG400017215, PGSC0003DMG400017220, PGSC0003DMG400017225, PGSC0003DMG400017228, PGSC0003DMG400017237, PGSC0003DMG400017240, PGSC0003DMG400017252, PGSC0003DMG400017282, PGSC0003DMG400017285, PGSC0003DMG400017287, PGSC0003DMG400017304, PGSC0003DMG400017306, PGSC0003DMG400017308, PGSC0003DMG400017313, PGSC0003DMG400017326, PGSC0003DMG400017345, PGSC0003DMG400017346, PGSC0003DMG400017350,
PGSC0003DMG400017389, PGSC0003DMG400017393, PGSC0003DMG400017403, PGSC0003DMG400017411, PGSC0003DMG400017423, PGSC0003DMG400017437, PGSC0003DMG400017440, PGSC0003DMG400017447, PGSC0003DMG400017480, PGSC0003DMG400017491, PGSC0003DMG400017516, PGSC0003DMG400017520, PGSC0003DMG400017524, PGSC0003DMG400017528, PGSC0003DMG400017529, PGSC0003DMG400017530, PGSC0003DMG400017534, PGSC0003DMG400017535, PGSC0003DMG400017542, PGSC0003DMG400017545, PGSC0003DMG400017553, PGSC0003DMG400017560, PGSC0003DMG400017562, PGSC0003DMG400017565, PGSC0003DMG400017570,
PGSC0003DMG400017578, PGSC0003DMG400017591, PGSC0003DMG400017592, PGSC0003DMG400017616, PGSC0003DMG400017621, PGSC0003DMG400017653, PGSC0003DMG400017666, PGSC0003DMG400017678, PGSC0003DMG400017679, PGSC0003DMG400017688, PGSC0003DMG400017697, PGSC0003DMG400017737, PGSC0003DMG400017739, PGSC0003DMG400017740, PGSC0003DMG400017742, PGSC0003DMG400017743, PGSC0003DMG400017749, PGSC0003DMG400017753, PGSC0003DMG400017758, PGSC0003DMG400017760, PGSC0003DMG400017762, PGSC0003DMG400017763, PGSC0003DMG400017764, PGSC0003DMG400017766, PGSC0003DMG400017771,
PGSC0003DMG400017777, PGSC0003DMG400017807, PGSC0003DMG400017823, PGSC0003DMG400017836, PGSC0003DMG400017869, PGSC0003DMG400017889, PGSC0003DMG400017898, PGSC0003DMG400017918, PGSC0003DMG400017920, PGSC0003DMG400017941, PGSC0003DMG400017976, PGSC0003DMG400018017, PGSC0003DMG400018096, PGSC0003DMG400018100, PGSC0003DMG400018104, PGSC0003DMG400018108, PGSC0003DMG400018117, PGSC0003DMG400018131, PGSC0003DMG400018144, PGSC0003DMG400018147, PGSC0003DMG400018157, PGSC0003DMG400018158, PGSC0003DMG400018165, PGSC0003DMG400018171, PGSC0003DMG400018176,
PGSC0003DMG400018177, PGSC0003DMG400018182, PGSC0003DMG400018185, PGSC0003DMG400018194, PGSC0003DMG400018228, PGSC0003DMG400018232, PGSC0003DMG400018233, PGSC0003DMG400018235, PGSC0003DMG400018242, PGSC0003DMG400018243, PGSC0003DMG400018260, PGSC0003DMG400018279, PGSC0003DMG400018314, PGSC0003DMG400018346, PGSC0003DMG400018357, PGSC0003DMG400018359, PGSC0003DMG400018381, PGSC0003DMG400018382, PGSC0003DMG400018389, PGSC0003DMG400018392, PGSC0003DMG400018394, PGSC0003DMG400018397, PGSC0003DMG400018399, PGSC0003DMG400018413, PGSC0003DMG400018415,
PGSC0003DMG400018418, PGSC0003DMG400018433, PGSC0003DMG400018445, PGSC0003DMG400018466, PGSC0003DMG400018485, PGSC0003DMG400018502, PGSC0003DMG400018512, PGSC0003DMG400018515, PGSC0003DMG400018521, PGSC0003DMG400018522, PGSC0003DMG400018524, PGSC0003DMG400018525, PGSC0003DMG400018534, PGSC0003DMG400018535, PGSC0003DMG400018537, PGSC0003DMG400018543, PGSC0003DMG400018546, PGSC0003DMG400018551, PGSC0003DMG400018566, PGSC0003DMG400018581, PGSC0003DMG400018590, PGSC0003DMG400018608, PGSC0003DMG400018624, PGSC0003DMG400018626, PGSC0003DMG400018630,
PGSC0003DMG400018635, PGSC0003DMG400018669, PGSC0003DMG400018681, PGSC0003DMG400018692, PGSC0003DMG400018695, PGSC0003DMG400018719, PGSC0003DMG400018720, PGSC0003DMG400018743, PGSC0003DMG400018752, PGSC0003DMG400018753, PGSC0003DMG400018756, PGSC0003DMG400018768, PGSC0003DMG400018779, PGSC0003DMG400018788, PGSC0003DMG400018817, PGSC0003DMG400018820, PGSC0003DMG400018839, PGSC0003DMG400018861, PGSC0003DMG400018865, PGSC0003DMG400018919, PGSC0003DMG400018934, PGSC0003DMG400018942, PGSC0003DMG400018949, PGSC0003DMG400018987, PGSC0003DMG400018991,
PGSC0003DMG400019033, PGSC0003DMG400019073, PGSC0003DMG400019087, PGSC0003DMG400019109, PGSC0003DMG400019126, PGSC0003DMG400019128, PGSC0003DMG400019134, PGSC0003DMG400019138, PGSC0003DMG400019153, PGSC0003DMG400019154, PGSC0003DMG400019158, PGSC0003DMG400019161, PGSC0003DMG400019163, PGSC0003DMG400019169, PGSC0003DMG400019178, PGSC0003DMG400019204, PGSC0003DMG400019211, PGSC0003DMG400019231, PGSC0003DMG400019245, PGSC0003DMG400019247, PGSC0003DMG400019259, PGSC0003DMG400019266, PGSC0003DMG400019267, PGSC0003DMG400019270, PGSC0003DMG400019274,
PGSC0003DMG400019283, PGSC0003DMG400019293, PGSC0003DMG400019295, PGSC0003DMG400019300, PGSC0003DMG400019327, PGSC0003DMG400019337, PGSC0003DMG400019349, PGSC0003DMG400019360, PGSC0003DMG400019362, PGSC0003DMG400019379, PGSC0003DMG400019396, PGSC0003DMG400019397, PGSC0003DMG400019404, PGSC0003DMG400019414, PGSC0003DMG400019445, PGSC0003DMG400019446, PGSC0003DMG400019454, PGSC0003DMG400019455, PGSC0003DMG400019472, PGSC0003DMG400019482, PGSC0003DMG400019487, PGSC0003DMG400019493, PGSC0003DMG400019494, PGSC0003DMG400019495, PGSC0003DMG400019506,
PGSC0003DMG400019509, PGSC0003DMG400019512, PGSC0003DMG400019513, PGSC0003DMG400019537, PGSC0003DMG400019542, PGSC0003DMG400019563, PGSC0003DMG400019564, PGSC0003DMG400019569, PGSC0003DMG400019570, PGSC0003DMG400019573, PGSC0003DMG400019574, PGSC0003DMG400019577, PGSC0003DMG400019584, PGSC0003DMG400019595, PGSC0003DMG400019600, PGSC0003DMG400019612, PGSC0003DMG400019625, PGSC0003DMG400019629, PGSC0003DMG400019631, PGSC0003DMG400019635, PGSC0003DMG400019641, PGSC0003DMG400019642, PGSC0003DMG400019651, PGSC0003DMG400019655, PGSC0003DMG400019667,
PGSC0003DMG400019678, PGSC0003DMG400019683, PGSC0003DMG400019688, PGSC0003DMG400019697, PGSC0003DMG400019706, PGSC0003DMG400019718, PGSC0003DMG400019719, PGSC0003DMG400019737, PGSC0003DMG400019739, PGSC0003DMG400019744, PGSC0003DMG400019762, PGSC0003DMG400019766, PGSC0003DMG400019772, PGSC0003DMG400019791, PGSC0003DMG400019821, PGSC0003DMG400019825, PGSC0003DMG400019834, PGSC0003DMG400019837, PGSC0003DMG400019851, PGSC0003DMG400019869, PGSC0003DMG400019872, PGSC0003DMG400019893, PGSC0003DMG400019971, PGSC0003DMG400019979, PGSC0003DMG400019987,
PGSC0003DMG400020075, PGSC0003DMG400020077, PGSC0003DMG400020079, PGSC0003DMG400020095, PGSC0003DMG400020102, PGSC0003DMG400020116, PGSC0003DMG400020124, PGSC0003DMG400020147, PGSC0003DMG400020149, PGSC0003DMG400020150, PGSC0003DMG400020159, PGSC0003DMG400020167, PGSC0003DMG400020170, PGSC0003DMG400020174, PGSC0003DMG400020194, PGSC0003DMG400020203, PGSC0003DMG400020206, PGSC0003DMG400020211, PGSC0003DMG400020226, PGSC0003DMG400020230, PGSC0003DMG400020238, PGSC0003DMG400020252, PGSC0003DMG400020264, PGSC0003DMG400020269, PGSC0003DMG400020288,
PGSC0003DMG400020298, PGSC0003DMG400020299, PGSC0003DMG400020317, PGSC0003DMG400020323, PGSC0003DMG400020331, PGSC0003DMG400020334, PGSC0003DMG400020336, PGSC0003DMG400020344, PGSC0003DMG400020347, PGSC0003DMG400020350, PGSC0003DMG400020376, PGSC0003DMG400020421, PGSC0003DMG400020432, PGSC0003DMG400020451, PGSC0003DMG400020466, PGSC0003DMG400020487, PGSC0003DMG400020489, PGSC0003DMG400020490, PGSC0003DMG400020500, PGSC0003DMG400020503, PGSC0003DMG400020505, PGSC0003DMG400020528, PGSC0003DMG400020541, PGSC0003DMG400020549, PGSC0003DMG400020551,
PGSC0003DMG400020555, PGSC0003DMG400020558, PGSC0003DMG400020560, PGSC0003DMG400020561, PGSC0003DMG400020576, PGSC0003DMG400020586, PGSC0003DMG400020589, PGSC0003DMG400020602, PGSC0003DMG400020604, PGSC0003DMG400020614, PGSC0003DMG400020619, PGSC0003DMG400020622, PGSC0003DMG400020625, PGSC0003DMG400020630, PGSC0003DMG400020631, PGSC0003DMG400020633, PGSC0003DMG400020640, PGSC0003DMG400020645, PGSC0003DMG400020646, PGSC0003DMG400020650, PGSC0003DMG400020709, PGSC0003DMG400020723, PGSC0003DMG400020732, PGSC0003DMG400020739, PGSC0003DMG400020740,
PGSC0003DMG400020776, PGSC0003DMG400020783, PGSC0003DMG400020810, PGSC0003DMG400020821, PGSC0003DMG400020830, PGSC0003DMG400020848, PGSC0003DMG400020862, PGSC0003DMG400020870, PGSC0003DMG400020885, PGSC0003DMG400020922, PGSC0003DMG400020928, PGSC0003DMG400020934, PGSC0003DMG400020948, PGSC0003DMG400020985, PGSC0003DMG400020996, PGSC0003DMG400021017, PGSC0003DMG400021092, PGSC0003DMG400021101, PGSC0003DMG400021105, PGSC0003DMG400021114, PGSC0003DMG400021137, PGSC0003DMG400021144, PGSC0003DMG400021148, PGSC0003DMG400021156, PGSC0003DMG400021161,
PGSC0003DMG400021165, PGSC0003DMG400021168, PGSC0003DMG400021178, PGSC0003DMG400021184, PGSC0003DMG400021190, PGSC0003DMG400021209, PGSC0003DMG400021214, PGSC0003DMG400021242, PGSC0003DMG400021244, PGSC0003DMG400021253, PGSC0003DMG400021258, PGSC0003DMG400021266, PGSC0003DMG400021288, PGSC0003DMG400021291, PGSC0003DMG400021368, PGSC0003DMG400021374, PGSC0003DMG400021377, PGSC0003DMG400021381, PGSC0003DMG400021385, PGSC0003DMG400021417, PGSC0003DMG400021421, PGSC0003DMG400021435, PGSC0003DMG400021455, PGSC0003DMG400021457, PGSC0003DMG400021458,
PGSC0003DMG400021459, PGSC0003DMG400021472, PGSC0003DMG400021507, PGSC0003DMG400021516, PGSC0003DMG400021517, PGSC0003DMG400021522, PGSC0003DMG400021526, PGSC0003DMG400021546, PGSC0003DMG400021550, PGSC0003DMG400021551, PGSC0003DMG400021560, PGSC0003DMG400021561, PGSC0003DMG400021574, PGSC0003DMG400021576, PGSC0003DMG400021577, PGSC0003DMG400021579, PGSC0003DMG400021589, PGSC0003DMG400021591, PGSC0003DMG400021593, PGSC0003DMG400021595, PGSC0003DMG400021605, PGSC0003DMG400021637, PGSC0003DMG400021649, PGSC0003DMG400021663, PGSC0003DMG400021668,
PGSC0003DMG400021672, PGSC0003DMG400021674, PGSC0003DMG400021686, PGSC0003DMG400021715, PGSC0003DMG400021722, PGSC0003DMG400021737, PGSC0003DMG400021738, PGSC0003DMG400021740, PGSC0003DMG400021768, PGSC0003DMG400021781, PGSC0003DMG400021802, PGSC0003DMG400021814, PGSC0003DMG400021830, PGSC0003DMG400021842, PGSC0003DMG400021844, PGSC0003DMG400021862, PGSC0003DMG400021866, PGSC0003DMG400021879, PGSC0003DMG400021880, PGSC0003DMG400021907, PGSC0003DMG400021925, PGSC0003DMG400021928, PGSC0003DMG400021933, PGSC0003DMG400021997, PGSC0003DMG400022026,
PGSC0003DMG400022027, PGSC0003DMG400022057, PGSC0003DMG400022058, PGSC0003DMG400022059, PGSC0003DMG400022060, PGSC0003DMG400022061, PGSC0003DMG400022063, PGSC0003DMG400022069, PGSC0003DMG400022092, PGSC0003DMG400022116, PGSC0003DMG400022124, PGSC0003DMG400022129, PGSC0003DMG400022147, PGSC0003DMG400022153, PGSC0003DMG400022174, PGSC0003DMG400022185, PGSC0003DMG400022188, PGSC0003DMG400022189, PGSC0003DMG400022190, PGSC0003DMG400022193, PGSC0003DMG400022201, PGSC0003DMG400022207, PGSC0003DMG400022213, PGSC0003DMG400022241, PGSC0003DMG400022262,
PGSC0003DMG400022286, PGSC0003DMG400022299, PGSC0003DMG400022300, PGSC0003DMG400022301, PGSC0003DMG400022303, PGSC0003DMG400022306, PGSC0003DMG400022313, PGSC0003DMG400022338, PGSC0003DMG400022346, PGSC0003DMG400022353, PGSC0003DMG400022356, PGSC0003DMG400022361, PGSC0003DMG400022371, PGSC0003DMG400022380, PGSC0003DMG400022382, PGSC0003DMG400022391, PGSC0003DMG400022419, PGSC0003DMG400022420, PGSC0003DMG400022424, PGSC0003DMG400022426, PGSC0003DMG400022431, PGSC0003DMG400022432, PGSC0003DMG400022445, PGSC0003DMG400022449, PGSC0003DMG400022453,
PGSC0003DMG400022460, PGSC0003DMG400022481, PGSC0003DMG400022485, PGSC0003DMG400022488, PGSC0003DMG400022506, PGSC0003DMG400022507, PGSC0003DMG400022514, PGSC0003DMG400022515, PGSC0003DMG400022516, PGSC0003DMG400022518, PGSC0003DMG400022525, PGSC0003DMG400022535, PGSC0003DMG400022540, PGSC0003DMG400022551, PGSC0003DMG400022563, PGSC0003DMG400022599, PGSC0003DMG400022606, PGSC0003DMG400022621, PGSC0003DMG400022623, PGSC0003DMG400022647, PGSC0003DMG400022651, PGSC0003DMG400022676, PGSC0003DMG400022701, PGSC0003DMG400022707, PGSC0003DMG400022736,
PGSC0003DMG400022743, PGSC0003DMG400022747, PGSC0003DMG400022762, PGSC0003DMG400022766, PGSC0003DMG400022769, PGSC0003DMG400022772, PGSC0003DMG400022782, PGSC0003DMG400022785, PGSC0003DMG400022791, PGSC0003DMG400022827, PGSC0003DMG400022839, PGSC0003DMG400022843, PGSC0003DMG400022851, PGSC0003DMG400022858, PGSC0003DMG400022860, PGSC0003DMG400022889, PGSC0003DMG400022894, PGSC0003DMG400022897, PGSC0003DMG400022902, PGSC0003DMG400022921, PGSC0003DMG400022943, PGSC0003DMG400022955, PGSC0003DMG400022983, PGSC0003DMG400022992, PGSC0003DMG400023001,
PGSC0003DMG400023012, PGSC0003DMG400023020, PGSC0003DMG400023028, PGSC0003DMG400023057, PGSC0003DMG400023065, PGSC0003DMG400023066, PGSC0003DMG400023084, PGSC0003DMG400023107, PGSC0003DMG400023111, PGSC0003DMG400023112, PGSC0003DMG400023141, PGSC0003DMG400023164, PGSC0003DMG400023170, PGSC0003DMG400023179, PGSC0003DMG400023189, PGSC0003DMG400023215, PGSC0003DMG400023250, PGSC0003DMG400023282, PGSC0003DMG400023291, PGSC0003DMG400023292, PGSC0003DMG400023312, PGSC0003DMG400023347, PGSC0003DMG400023352, PGSC0003DMG400023359, PGSC0003DMG400023385
